# Predicted complex SP1-ST3GAL5
Organism: Homo sapiens
Complex Portal accession: CPX-18150

Components:
- SP1 (Transcription factor Sp1, UniProt P08047)
- ST3GAL5 (Lactosylceramide alpha-2,3-sialyltransferase, UniProt Q9UNP4)

hu.MAP: huMAP3_02127.1
Evidence: machine learning method evidence used in automatic assertion (ECO:0008004)